Pyruvate metabolism in Amycolatopsis mediterranei U32
Subsystem of EMBL GEMs Amycolatopsis mediterranei U32, a genome-scale metabolic model of Amycolatopsis mediterranei U32. It holds 13 reactions and 18 genes.
The model file names no subsystems; reactions are grouped by the subsystem or pathway that their identifiers have in BiGG, VMH, KEGG or MetaCyc, so a group may be only a fragment of its pathway.

1. Acetate kinase (ACKr), EC 2.7.2.15
   Acetate + ATP ⇌ Acetyl phosphate + ADP  (cytosol)
   Genes: YP_003767631.1 or YP_003768704.1

2. Acetyl-CoA synthetase (ACS), EC 6.2.1.1
   Acetate + ATP + Coenzyme A → Acetyl-CoA + AMP + Diphosphate  (cytosol)
   Genes: YP_003762499.1 or YP_003765459.1 or YP_003770912.1

3. Acetaldehyde dehydrogenase (acetylating) (ACALD), EC 1.2.1.10
   Acetaldehyde + Coenzyme A + Nicotinamide adenine dinucleotide ⇌ Acetyl-CoA + H+ + Nicotinamide adenine dinucleotide - reduced  (cytosol)
   Genes: YP_003766396.1

4. Aldose reductase (acetol) (ALR3)
   Acetol + H+ + Nicotinamide adenine dinucleotide phosphate - reduced → (S)-Propane-1,2-diol + Nicotinamide adenine dinucleotide phosphate  (cytosol)

5. Lactate racemase (LacR), EC 5.1.2.1
   L-Lactate ⇌ D-Lactate  (cytosol)
   Genes: YP_003765277.1

6. D-lactate dehydrogenase (LDH_D), EC 1.1.1.28
   D-Lactate + Nicotinamide adenine dinucleotide ⇌ H+ + Nicotinamide adenine dinucleotide - reduced + Pyruvate  (cytosol)
   Genes: YP_003770390.1

7. Pyruvate flavodoxin oxidoreductase (PFOR), EC 1.2.7.-, 1.2.7.1
   Coenzyme A + H+ + Pyruvate + Flavodoxin (oxidized) - obsolete → Acetyl-CoA + CO2 + Flavodoxin (reduced) - obsolete  (cytosol)
   Genes: YP_003762286.1 and YP_003766437.1

8. Pyruvate Oxidase (2) (POX2)
   H+ + H2O + 1.5 O2 + Phosphate + Pyruvate → Acetyl phosphate + CO2 + 2 Hydrogen peroxide  (cytosol)
   Genes: YP_003768698.1

9. D-Lactaldehyde NAD+ oxidoreductase (glutathione-formylating) (LALDO)
   Reduced glutathione + D-Lactaldehyde + Nicotinamide adenine dinucleotide ⇌ H+ + (R)-S-Lactoylglutathione + Nicotinamide adenine dinucleotide - reduced  (cytosol)
   Genes: YP_003770489.1

10. L LACD (L_LACD)
   L-Lactate + 2 Ferricytochrome c → Pyruvate + 2 Ferrocytochrome c C42H53FeN8O6S2  (cytosol)
   Genes: YP_003769108.1

11. Oxaloacetate decarboxylase (OAADC), EC 4.1.1.3
   H+ + Oxaloacetate → CO2 + Pyruvate  (cytosol)
   Genes: YP_003764547.1

12. Alcohol dehydrogenase  reverse rxn  acetaldehyde   ethanol (ALCD2ir), EC 1.1.1.71
   Acetaldehyde + H+ + Nicotinamide adenine dinucleotide - reduced → Ethanol + Nicotinamide adenine dinucleotide  (cytosol)
   Genes: YP_003765638.1 or YP_003765692.1 or YP_003768343.1

13. Alcohol dehydrogenase (ethanol) (ALCD2x), EC 1.1.1.71
   Ethanol + Nicotinamide adenine dinucleotide ⇌ Acetaldehyde + H+ + Nicotinamide adenine dinucleotide - reduced  (cytosol)
   Genes: YP_003762563.1 or YP_003765638.1 or YP_003765692.1 or YP_003768343.1 or YP_003770489.1

Genes: YP_003766396.1, YP_003767631.1, YP_003768704.1, YP_003762499.1, YP_003765459.1, YP_003770912.1, YP_003765638.1, YP_003765692.1, YP_003768343.1, YP_003762563.1, YP_003770489.1, YP_003765277.1, YP_003770390.1, YP_003769108.1, YP_003764547.1, YP_003762286.1, YP_003766437.1, YP_003768698.1